Acetyl-CoA biosynthesis in Nitrosomonas halophila

Class: Metabolic intermediate biosynthesis. Proteins placed by automatic annotation (unreviewed entries).

Sub-pathway: acetyl-CoA from acetate
Step 1 of 2: acetate kinase (EC 2.7.2.1). Genes: ackA (SAMN05421881_10195, A0A1H3HA82)
  acetate + ATP = acetyl phosphate + ADP [RHEA:11352]
